Carbon fixation in photosynthetic organisms in Listeria welshimeri serovar 6b (strain ATCC 35897 / DSM 20650 / SLCC5334)
Subsystem of Path2Models BMID000000140329, a genome-scale metabolic model of Listeria welshimeri serovar 6b (strain ATCC 35897 / DSM 20650 / SLCC5334). It holds 20 reactions and 53 genes.
The model assigns no subsystems; reactions are grouped by the KEGG pathway of their KEGG reaction, so a group may be only a fragment of its pathway. Arrows are two-way because the pipeline did not curate directions.

reaction | equation | compartment | EC | gene rule | PMID
MNXR2184_i: D-fructose-1,6-bisphosphate D-glyceraldehyde-3-phosphate-lyase (glycerone-phosphate-forming) | D-fructofuranose 1,6-bisphosphate(4-) <-> D-glyceraldehyde 3-phosphate + glycerone phosphate | intracellular | 4.1.2.13 | lwe0316 or lwe2152 or lwe2153 or MetaCyc_GI5X_332_MONOMER or MetaCyc_GI5X_2208_MONOMER or MetaCyc_GI5X_2209_MONOMER or MetaCyc_GI5X_2582_MONOMER | -
MNXR2549_i: D-glyceraldehyde-3-phosphate:NAD+ oxidoreductase (phosphorylating) | H(+) + NADH(2-) + 3-phosphonato-D-glyceroyl phosphate(4-) <-> D-glyceraldehyde 3-phosphate + NAD(+) + phosphate | intracellular | 1.2.1.12, 1.2.1.13, 1.2.1.59 | lwe2408 or MetaCyc_GI5X_2483_MONOMER | -
MNXR5115_i: D-glyceraldehyde-3-phosphate aldose-ketose-isomerase | glycerone phosphate <-> D-glyceraldehyde 3-phosphate | intracellular | 5.3.1.1 | lwe0302 or lwe2405 or MetaCyc_GI5X_318_MONOMER or MetaCyc_GI5X_2480_MONOMER | -
MNXR56324_i: Sedoheptulose-7-phosphate:D-glyceraldehyde-3-phosphate glycolaldehyde transferase | sedoheptulose 7-phosphate(2-) + D-glyceraldehyde 3-phosphate <-> D-xylulose 5-phosphate(2-) + D-ribose 5-phosphate | intracellular | 2.2.1.1 | lwe0298 or lwe1320 or lwe2609 or MetaCyc_GI5X_314_MONOMER or MetaCyc_GI5X_1342_MONOMER or MetaCyc_GI5X_2692_MONOMER | -
MNXR55894_i: D-ribose-5-phosphate aldose-ketose-isomerase | D-ribulose 5-phosphate(2-) <-> D-ribose 5-phosphate | intracellular | 5.3.1.20, 5.3.1.6 | lwe0301 or lwe0705 or lwe0958 or lwe2611 or lwe2623 or MetaCyc_GI5X_317_MONOMER or MetaCyc_GI5X_722_MONOMER or MetaCyc_GI5X_979_MONOMER or MetaCyc_GI5X_2694_MONOMER or MetaCyc_GI5X_2706_MONOMER | -
MNXR4653_i: D-Ribulose-5-phosphate 3-epimerase | D-xylulose 5-phosphate(2-) <-> D-ribulose 5-phosphate(2-) | intracellular | 5.1.3.1 | lwe0704 or lwe1837 or lwe2608 or lwe2610 or MetaCyc_GI5X_2329_MONOMER or MetaCyc_GI5X_721_MONOMER or MetaCyc_GI5X_1887_MONOMER or MetaCyc_GI5X_2691_MONOMER or MetaCyc_GI5X_2693_MONOMER | -
MNXR35646_i: D-Fructose 6-phosphate:D-glyceraldehyde-3-phosphate glycolaldehyde transferase | D-xylulose 5-phosphate(2-) + D-erythrose 4-phosphate(2-) <-> D-glyceraldehyde 3-phosphate + beta-D-fructofuranose 6-phosphate(2-) | intracellular | 2.2.1.1 | lwe0298 or lwe1320 or lwe2609 or MetaCyc_GI5X_314_MONOMER or MetaCyc_GI5X_1342_MONOMER or MetaCyc_GI5X_2692_MONOMER | -
MNXR2550_i: D-glyceraldehyde-3-phosphate:NADP+ oxidoreductase (phosphorylating) | H(+) + 3-phosphonato-D-glyceroyl phosphate(4-) + NADPH <-> NADP(+) + D-glyceraldehyde 3-phosphate + phosphate | intracellular | 1.2.1.13, 1.2.1.59 | lwe2408 | -
MNXR5894_i: D-Xylulose 5-phosphate D-glyceraldehyde-3-phosphate-lyase (adding phosphate; acetyl-phosphate-forming) | H2O + acetyl phosphate(2-) + D-glyceraldehyde 3-phosphate <-> D-xylulose 5-phosphate(2-) + phosphate | intracellular | 4.1.2.22, 4.1.2.9 | - | -
MNXR3471_i: (S)-Malate:NADP+ oxidoreductase(oxaloacetate-decarboxylating) | CO(2) + pyruvate + NADPH <-> NADP(+) + (S)-malate | intracellular | 1.1.1.38, 1.1.1.39, 1.1.1.40, 4.1.1.3 | MetaCyc_GI5X_1707_MONOMER | -
MNXR3470_i: (S)-malate:NAD+ oxidoreductase (decarboxylating) | NAD(+) + (S)-malate <-> NADH(2-) + CO(2) + pyruvate | intracellular | 1.1.1.38, 1.1.1.39, 1.1.1.40, 4.1.1.3 | lwe1934 or MetaCyc_GI5X_1707_MONOMER or MetaCyc_GI5X_1984_MONOMER | -
MNXR4383_i: ATP:oxaloacetate carboxy-lyase (transphosphorylating;phosphoenolpyruvate-forming) | CO(2) + ADP + phosphoenolpyruvate <-> ATP + oxaloacetate | intracellular | 4.1.1.49 | - | -
MNXR32641_i: L-Aspartate:2-oxoglutarate aminotransferase | oxaloacetate + L-glutamate <-> 2-oxoglutarate + L-aspartate(1-) | intracellular | 2.6.1.1 | lwe1916 or MetaCyc_GI5X_1966_MONOMER or MetaCyc_GI5X_2324_MONOMER | -
MNXR32635_i: L-Alanine:2-oxoglutarate aminotransferase | pyruvate + L-glutamate <-> 2-oxoglutarate + L-alanine zwitterion | intracellular | 2.6.1.2 | lwe1592 or lwe1916 | -
MNXR3468_i: (S)-malate:NADP+ oxidoreductase | H(+) + oxaloacetate + NADPH <-> NADP(+) + (S)-malate | intracellular | 1.1.1.299, 1.1.1.82 | MetaCyc_GI5X_1707_MONOMER | -
MNXR3464_i: (S)-malate:NAD+ oxidoreductase | H(+) + NADH(2-) + oxaloacetate <-> NAD(+) + (S)-malate | intracellular | 1.1.1.299, 1.1.1.37, 1.1.1.38 | MetaCyc_GI5X_173_MONOMER | -
MNXR4389_i: ATP:pyruvate,phosphate phosphotransferase | pyruvate + ATP + phosphate <-> H(+) + diphosphate(3-) + AMP + phosphoenolpyruvate | intracellular | 2.7.9.1 | lwe1886 or MetaCyc_GI5X_1936_MONOMER | -
MNXR39683_i: D-Fructose-1,6-bisphosphate 1-phosphohydrolase | H2O + D-fructofuranose 1,6-bisphosphate(4-) <-> beta-D-fructofuranose 6-phosphate(2-) + phosphate | intracellular | 3.1.3.11 | lwe0821 or lwe1584 or MetaCyc_GI5X_838_MONOMER | -
MNXR2186_i: Sedoheptulose 1,7-bisphosphate D-glyceraldehyde-3-phosphate-lyase | D-erythrose 4-phosphate(2-) + glycerone phosphate <-> sedoheptulose 1,7-bisphosphate(4-) | intracellular | 4.1.2.-, 4.1.2.13 | lwe0316 or lwe2152 or lwe2153 | -
MNXR4189_i: ATP:3-phospho-D-glycerate 1-phosphotransferase | 3-phosphonato-D-glyceroyl phosphate(4-) + ADP <-> 3-phospho-D-glycerate + ATP | intracellular | 2.7.2.3 | lwe2406 or MetaCyc_GI5X_2481_MONOMER | -